Tetrahydrofolate biosynthesis in Senna tora

Class: Cofactor biosynthesis. Proteins placed by automatic annotation (unreviewed entries).

Sub-pathway: 2-amino-4-hydroxy-6-hydroxymethyl-7,8-dihydropteridine diphosphate from 7,8-dihydroneopterin triphosphate
Step 3 of 4: dihydroneopterin aldolase (EC 4.1.2.25). Genes: G2W53_029690 (A0A834WDX7)
  7,8-dihydroneopterin = 6-hydroxymethyl-7,8-dihydropterin + glycolaldehyde [RHEA:10540]

Sub-pathway: 7,8-dihydrofolate from 2-amino-4-hydroxy-6-hydroxymethyl-7,8-dihydropteridine diphosphate and 4-aminobenzoate
Step 1 of 2: dihydropteroate synthase (EC 2.5.1.15); 2-amino-4-hydroxy-6-hydroxymethyldihydropteridine diphosphokinase (EC 2.7.6.3). Genes: G2W53_019121 (A0A834TTM3), G2W53_005020 (A0A834XEA3)
  (7,8-dihydropterin-6-yl)methyl diphosphate + 4-aminobenzoate = 7,8-dihydropteroate + diphosphate [RHEA:19949]
  6-hydroxymethyl-7,8-dihydropterin + ATP = (7,8-dihydropterin-6-yl)methyl diphosphate + AMP + H(+) [RHEA:11412]

Sub-pathway: 5,6,7,8-tetrahydrofolate from 7,8-dihydrofolate
Step 1 of 1: dihydrofolate reductase (EC 1.5.1.3); thymidylate synthase (EC 2.1.1.45). Genes: G2W53_031839 (A0A834SUN3), G2W53_003280 (A0A834XAT6)
  (6S)-5,6,7,8-tetrahydrofolate + NADP(+) = 7,8-dihydrofolate + NADPH + H(+) [RHEA:15009]
  dUMP + (6R)-5,10-methylene-5,6,7,8-tetrahydrofolate = 7,8-dihydrofolate + dTMP [RHEA:12104]

Not placed at a step:
Other members. Genes: G2W53_019123 (A0A834WRV3)
